Pathway: Porphyrin metabolism - Candidatus Arthromitus sp. SFB-rat-Yit
KEGG pathway asb00860
Organism: Candidatus Arthromitus sp. SFB-rat-Yit (Prokaryotes > Bacteria > Clostridia > Neoarthromitus)
Derived from the reference map by orthology, which does not show that the pathway is active here.
Class: Metabolism > Metabolism of cofactors and vitamins

Porphyrins are a group of chemical compounds with the backbone ring structure consisting of four linked pyrrole units. Metal complexes of porphyrins, as well as those of corrinoids with the one-carbon shorter ring structure, play important biological roles. They include iron-containing heme, magnesium-containing chlorophyll, nickel-containing coenzyme F430 and cobalt-containing cobamide (such as vitamin B12 coenzyme) as shown in this map.

## Reactions
* L-Glutamate => L-Glutamyl-tRNA(Glu). tRNA(Glu) + L-Glutamate + ATP <=> L-Glutamyl-tRNA(Glu) + Diphosphate + AMP (R05578, EC 6.1.1.17). Catalysed by glutamyl-tRNA synthetase: gltX (RATSFB_1043).
* Cob(II)yrinate a,c diamide => Adenosyl cobyrinate a,c diamide. 2 ATP + 2 Cob(II)yrinate a,c diamide + [Reduced NADPH---hemoprotein reductase] <=> 2 Triphosphate + 2 Adenosyl cobyrinate a,c diamide + [Oxidized NADPH---hemoprotein reductase] (R12184, EC 2.5.1.17). Catalysed by cob(I)alamin adenosyltransferase: RATSFB_0899.
* Cob(I)yrinate a,c diamide => Adenosyl cobyrinate a,c diamide. Cob(I)yrinate a,c diamide + ATP <=> Adenosyl cobyrinate a,c diamide + Triphosphate (R05220, EC 2.5.1.17). Catalysed by cob(I)alamin adenosyltransferase: RATSFB_0899.
* Heme => Biliverdin-IX-delta + Fe2+. Heme + 3 Reduced acceptor + 3 Oxygen <=> Biliverdin-IX-delta + CO + Fe2+ + 3 Acceptor + 3 H2O (R11816, EC 1.14.99.58). Catalysed by heme oxygenase (biliverdin-IX-beta and delta-forming): RATSFB_0842.
* Heme => Biliverdin-IX-beta + Fe2+. Heme + 3 Reduced acceptor + 3 Oxygen <=> Biliverdin-IX-beta + CO + Fe2+ + 3 Acceptor + 3 H2O (R11817, EC 1.14.99.58). Catalysed by heme oxygenase (biliverdin-IX-beta and delta-forming): RATSFB_0842.
* Cob(I)alamin => Cobamide coenzyme. ATP + Cob(I)alamin <=> Triphosphate + Cobamide coenzyme (R01492, EC 2.5.1.17). Catalysed by cob(I)alamin adenosyltransferase: RATSFB_0899.
* Cobinamide => Adenosyl cobinamide. ATP + Cobinamide <=> Triphosphate + Adenosyl cobinamide (R07268, EC 2.5.1.17). Catalysed by cob(I)alamin adenosyltransferase: RATSFB_0899.

## Compounds on the reference map, across all species
L-Glutamate; Heme; Glycine; L-Threonine; Cobamide coenzyme; 5-Aminolevulinate; Bilirubin; Biliverdin; Cytochrome c; Cob(II)alamin; Siroheme; Cob(I)alamin; Porphobilinogen; Aquacob(III)alamin; Hydroxymethylbilane; Uroporphyrinogen III; Protoporphyrinogen IX; Hemoglobin; Chlorophyllide; Protoporphyrin; Precorrin 2; Uroporphyrin III; 4,5-Dioxopentanoate; Cyanocobalamin; Protochlorophyllide; L-Glutamyl-tRNA(Glu); Transferrin[Fe(II)]2; Dimethylbenzimidazole; Transferrin[Fe(III)]2; (R)-1-Aminopropan-2-ol; Coproporphyrinogen III; Aminoimidazole ribotide; Magnesium protoporphyrin; (S)-4-Amino-5-oxopentanoate; D-1-Aminopropan-2-ol O-phosphate; Magnesium protoporphyrin monomethyl ester; N1-(5-Phospho-alpha-D-ribosyl)-5,6-dimethylbenzimidazole; Chlorophyll a; Chlorophyll b; Uroporphyrinogen I; Uroporphyrin I; Coproporphyrinogen I; Coproporphyrin I; Coproporphyrin III; Precorrin 3A; Cobyrinate; Cobinamide; alpha-Ribazole; Coenzyme F430; Sirohydrochlorin; Apoferritin; Apotransferrin; Oxyhemoglobin; Myoglobin; Cytochrome a; Catalase; Peroxidase; (3Z)-Phycocyanobilin; Bilirubin beta-diglucuronide; L-Urobilinogen; I-Urobilinogen; D-Urobilinogen; L-Urobilin; Urobilin; D-Urobilin; Pheophytin a; Bacteriopheophytin; (3Z)-Phycoerythrobilin; (3Z)-Phytochromobilin; Precorrin 6Y; Precorrin 6X; Hydrogenobyrinate; Precorrin 3B; Precorrin 4; Precorrin 8X; Precorrin 5; Hydrogenobyrinate a,c diamide; Cob(II)yrinate a,c diamide; Cob(I)yrinate a,c diamide; Adenosyl cobyrinate a,c diamide; Adenosyl cobyrinate hexaamide; Adenosyl cobinamide; Adenosyl cobinamide phosphate; Adenosine-GDP-cobinamide; Bacteriochlorophyll a; Bacteriochlorophyll b; Cobalt-sirohydrochlorin; Cobalt-precorrin 4; Cobalt-precorrin 6; Cobalt-dihydro-precorrin 6; Cobalt-precorrin 8; 15,16-Dihydrobiliverdin; 13(1)-Hydroxy-magnesium-protoporphyrin IX 13-monomethyl ester; 13(1)-Oxo-magnesium-protoporphyrin IX 13-monomethyl ester; Divinylprotochlorophyllide; Divinyl chlorophyllide a; Divinylchlorophyll a; Zn-Bacteriochlorophyll a; L-Threonine O-3-phosphate; Fe2+; Fe3+; Heme A; Heme O; Cobalt-precorrin 5A; Cobalt-precorrin 5B; Cobalt-precorrin 7; 7(1)-Hydroxychlorophyllide a; Chlorophyllide b; Cobalt-factor III; Pheophorbide a; Red chlorophyll catabolite; Pyropheophorbide a; Primary fluorescent chlorophyll catabolite; 7(1)-Hydroxychlorophyll a; 3-Vinylbacteriochlorophyllide a; 3-Hydroxyethylbacteriochlorophyllide a; 3-Hydroxyethylchlorophyllide a; Bacteriochlorophyllide a; Bacteriochlorophyllide b; 8-Ethyl-12-methyl-3-vinylbacteriochlorophyllide d; Bacteriochlorophyllide d; Bacteriochlorophyllide c; Bacteriochlorophyll d; Bacteriochlorophyll c; Ferritin; 5-Oxo-delta-bilirubin; Geranylgeranyl bacteriochlorophyllide a; Fe-coproporphyrin III; 8,12-Diethyl-3-vinylbacteriochlorophyllide d; 12-Ethyl-8-propyl-3-vinylbacteriochlorophyllide d; 12-Ethyl-8-isobutyl-3-vinylbacteriochlorophyllide d; 8-Ethyl-12-methylbacteriochlorophyllide d; 8,12-Diethylbacteriochlorophyllide d; 12-Ethyl-8-propylbacteriochlorophyllide d; 12-Ethyl-8-isobutylbacteriochlorophyllide d; Geranylgeranyl bacteriochlorophyllide b; Nickel-sirohydrochlorin; Nickel-sirohydrochlorin a,c-diamide; 15,17(3)-Seco-F430-17(3)-acid; Bacteriochlorophyllide e; Biliverdin-IX-delta; Biliverdin-IX-beta; 5-Hydroxybenzimidazole; 12,18-Didecarboxysiroheme; Dihydro-heme d1; Heme d1; 5-Methoxybenzimidazole; 5-Methoxy-6-methylbenzimidazole

## Related pathways
* Purine metabolism; Alanine, aspartate and glutamate metabolism; Glycine, serine and threonine metabolism; Riboflavin metabolism
